One subsystem of Ppolonicum (Penicillium-GEMs), a genome-scale metabolic model of Penicillium polonicum: 5 reactions and 5 genes.
The model file names no subsystems; reactions are grouped by the subsystem or pathway that their identifiers have in BiGG, VMH, KEGG or MetaCyc, so a group may be only a fragment of its pathway.

1. no name ENZRXN66-4135
   4alpha-carboxy-4beta-methyl-5alpha-cholesta-8-en-3beta-ol + NAD(P)+ => NAD(P)H + 4alpha-methyl-5alpha-cholesta-8-en-3-one + CO2  (CCO-CYTOSOL)
   Genes: PENSP4T00000005626

2. no name ENZRXN66-4131
   H+ + NADPH + 4,4-dimethyl-5-alpha-cholesta-8,14-dien-3-beta-ol => 4,4-dimethyl-5alpha-cholesta-8-en-3-beta-ol + NADP+  (CCO-CYTOSOL)
   Genes: PENSP4T00000008149

3. no name ENZRXN66-4140
   4alpha-carboxy-5alpha-cholesta-8-en-3beta-ol + NAD(P)+ => 5alpha-cholesta-8-en-3-one + CO2 + NAD(P)H  (CCO-CYTOSOL)
   Genes: PENSP4T00000005626

4. no name ENZRXN66-4142
   zymostenol => lathosterol  (CCO-CYTOSOL)
   Genes: PENSP4T00000003393 or PENSP4T00000004821

5. no name ENZRXN66-4101
   lathosterol + 2 H+ + oxygen + 2 a ferrocytochrome b5 => 2 a ferricytochrome b5 + 2 H2O + 7-dehydrocholesterol  (CCO-CYTOSOL)
   Genes: PENSP4T00000007094

Subsystem: cholesterol biosynthesis II (via 24,25-dihydrolanosterol)